Organism: Pseudomonas spelaei. Proteins placed by automatic annotation (unreviewed entries).

Sub-pathway: sulfite from sulfate
Step 1 of 3: sulfate adenylyltransferase (EC 2.7.7.4). Genes: cysD (GNF76_03765, A0A6I3VZT9), cysN (GNF76_03760, A0A6I3W9P2)
  sulfate + ATP + H(+) = adenosine 5'-phosphosulfate + diphosphate [RHEA:18133]
Step 2 of 3: adenylyl-sulfate kinase (EC 2.7.1.25). Genes: cysC (GNF76_08995, A0A6I3W1I8)
  adenosine 5'-phosphosulfate + ATP = 3'-phosphoadenylyl sulfate + ADP + H(+) [RHEA:24152]

Pathway: hydrogen sulfide biosynthesis (sulfur metabolism) in Pseudomonas spelaei.
